Phosphotransferase system (PTS) - Marvinbryantia formatexigens
KEGG pathway mfor02060
Organism: Marvinbryantia formatexigens (Prokaryotes > Bacteria > Clostridia > Marvinbryantia)
Derived from the reference map by orthology, which does not show that the pathway is active here.
Only part of this genome's gene assignments is listed here.
Class: Environmental Information Processing > Membrane transport

## Interactions and regulation (reference wiring, genes placed by orthology)
  Key: -> activation, -| inhibition, => induced expression, =| repressed expression, --- binding, -+- dissociation, ..> indirect effect, -/- lost interaction, ... state change.
  ptsP -> NQ534_03610 [ptsH] group (NQ534_03610 [ptsH], NQ534_12485 [ptsH], NQ534_17645 [ptsH], NQ534_20780 [ptsH]) (phosphorylation)
  NQ534_03610 [ptsH] group -> NQ534_20790 [bglF]; NQ534_12480 [ptsG] (phosphorylation)
  NQ534_12480 [ptsG] is linked to D-Glucose 6-phosphate (relation type not given)
  NQ534_20790 [bglF] is linked to Arbutin 6-phosphate/Salicin 6-phosphate (relation type not given)
  D-Glucose/D-Glucoside is linked to NQ534_12480 [ptsG] (relation type not given)
  Arbutin/Salicin is linked to NQ534_20790 [bglF] (relation type not given)

## Genes
  NQ534_20790: beta-glucoside-specific PTS transporter subunit IIABC [K02757; EC 2.7.1.-]
  NQ534_03610: HPr family phosphocarrier protein [K02784]
  NQ534_12485: HPr family phosphocarrier protein [K02784]
  NQ534_17645: HPr family phosphocarrier protein [K02784]
  NQ534_20780: HPr family phosphocarrier protein [K02784]
  ptsP (NQ534_06770): phosphoenolpyruvate--protein phosphotransferase [K08483; EC 2.7.3.9]
  ptsP (NQ534_20775): phosphoenolpyruvate--protein phosphotransferase [K08483; EC 2.7.3.9]
  NQ534_12480: glucose PTS transporter subunit IIA [K20118; EC 2.7.1.199]
